ATP-dependent chromatin remodeling - Ylistrum balloti (Ballot's saucer scallop)
KEGG pathway yba03082
Organism: Ylistrum balloti (Ballot's saucer scallop) (Eukaryotes > Animals > other Protostomes > Mollusks)
Projected from a reference pathway through KEGG orthologs, so not all of it need apply to this organism.
Only part of this genome's gene assignments is listed here.
Class: Genetic Information Processing > Chromosome

Genes
  132558523: DNA polymerase epsilon subunit 3 [K02326; EC 2.7.7.7]
  132557980: RuvB-like protein 1 [K04499; EC 5.6.2.4]
  132554784: ubiquitin carboxyl-terminal hydrolase L5 [K05610; EC 3.4.19.12]
  132543444: actin-3, muscle-specific-like [K05692]
  132543445: actin-3, muscle-specific-like [K05692]
  132543462: actin, plasmodial isoform-like [K05692]
  132543463: actin, plasmodial isoform-like [K05692]
  132543465: actin-5-like [K05692]
  132543466: actin, clone 302-like [K05692]
  132545531: actin, clone 302-like [K05692]
  132545567: actin, cytoplasmic 1-like [K05692]
  132545625: actin-2-like [K05692]
  132545630: actin-2-like [K05692]
  132547687: uncharacterized protein LOC132547687 [K05692]
  132551249: actin, cytoplasmic 1-like [K05692]
  132552622: actin, cytoplasmic [K05692]
  132554416: actin, adductor muscle [K05692]
  132554981: uncharacterized protein LOC132554981 [K05692]
  132555004: actin, clone 302-like [K05692]
  132555039: actin-like [K05692]
  132559253: actin, non-muscle 6.2-like [K05692]
  132565587: actin, cytoplasmic-like [K05692]
  132549185: histone deacetylase 1/2 [K06067; EC 3.5.1.98]
  132565525: transformation\/transcription domain-associated protein-like [K08874]
  132562930: transcription factor YY [K09201]
  132545736: histone-binding protein RBBP4 [K10752]
  132548560: histone acetyltransferase HTATIP [K11304; EC 2.3.1.48]
  132548263: enhancer of polycomb-like protein [K11322]
  132545542: DNA methyltransferase 1-associated protein 1 [K11324]
  132557914: methyl-CpG-binding domain protein 2 [K11590]
  132561900: SWI/SNF-related matrix-associated actin-dependent regulator of chromatin subfamily A member 2/4 [K11647; EC 5.6.2.-]
  132552569: SWI/SNF-related matrix-associated actin-dependent regulator of chromatin subfamily B member 1 [K11648]
  132557342: SWI/SNF-related matrix-associated actin-dependent regulator of chromatin subfamily C [K11649]
  132561089: SWI/SNF-related matrix-associated actin-dependent regulator of chromatin subfamily D [K11650]
  132558749: actin-like protein 6B [K11652]
  132546140: SWI/SNF-related matrix-associated actin-dependent regulator of chromatin subfamily A member 5 [K11654; EC 5.6.2.-]
  132549060: bromodomain adjacent to zinc finger domain protein 1A [K11655]
  132544874: bromodomain adjacent to zinc finger domain protein 1B [K11658]
  132557073: metastasis-associated protein MTA [K11660]
  132560591: helicase SRCAP/SWR1 [K11661; EC 5.6.2.-]
  132552677: actin-related protein 6-like isoform X1 [K11662]
  132557549: zinc finger HIT domain-containing protein 1 [K11663]
  132561237: chromatin-remodeling ATPase INO80 [K11665; EC 5.6.2.-]
  132563361: nuclear factor related to kappa-B-binding protein [K11671]
  132561519: actin-related protein 8 [K11673]
  132547576: microspherule protein 1 [K11674]
  132557048: protein polybromo-1 [K11757]
  132543614: protein SSXT [K15623]
  132542999: BRG1-associated factor 45A [K22197]
  132560747: zinc finger protein neuro-d4/cer-d4 [K22198]
  132553828: transcriptional repressor p66 [K23194]
